L-phenylalanine biosynthesis in Niveispirillum cyanobacteriorum

Class: Amino-acid biosynthesis. Proteins placed by automatic annotation (unreviewed entries).

Sub-pathway: phenylpyruvate from prephenate
Step 1 of 1: prephenate dehydratase (EC 4.2.1.51). Genes: C0V82_16965 (A0A2K9NG97)
  prephenate + H(+) = 3-phenylpyruvate + CO2 + H2O [RHEA:21648]
